Organism: Trochodendron aralioides
Source: MapMan bin assignment (PLAZA 5.0)

Ribosomal protein S6 (5):
TAR374G0851, TAR623G0528, TAR629G1926, TAR633G0645, TAR636G1160

S6K-dependent protein translation regulator (4):
TAR381G0442 TAR381G0915 TAR622G0169 TAR629G0161

MapMan bin: Multi-process regulation > TOR (Target Of Rapamycin) signalling > TOR kinase substrates
Identifier: 27.10.2
Parent bin: Multi-process regulation > TOR (Target Of Rapamycin) signalling
Child terms with annotated genes: Multi-process regulation > TOR (Target Of Rapamycin) signalling > TOR kinase substrates > TOR-dependent ribosomal protein S6 kinase (S6K) (5); Multi-process regulation > TOR (Target Of Rapamycin) signalling > TOR kinase substrates > S6K-dependent protein translation regulator (MRF) (4)
